D-Glutamine and D-glutamate metabolism in Bacteroides cutis (metagenomic species pangenome msp_0363)
Subsystem of Gut microbiome atlas model msp_0363, a genome-scale metabolic model of Bacteroides cutis (metagenomic species pangenome msp_0363). It holds 4 reactions.
The model file names no subsystems; reactions are grouped by the subsystem or pathway that their identifiers have in BiGG, VMH, KEGG or MetaCyc, so a group may be only a fragment of its pathway.

reaction | equation | compartment | EC | gene rule | PMID
L-Glutamate racemase | L-Glutamate <-> D-Glutamate | cytosol | 5.1.1.3 | - | -
UDP-N-acetylmuramoyl-L-alanine:D-glutamate ligase(ADP-forming) | ATP + D-Glutamate + UDP-N-acetylmuramoyl-L-alanine -> ADP + Phosphate + H+ + UDP-N-acetylmuramoyl-L-alanyl-D-glutamate | cytosol | 6.3.2.9 | - | -
D-Glutamine amidohydrolase | H2O + D-Glutamine -> NH3 + D-Glutamate | cytosol | 3.5.1.2, 3.5.1.35, 3.5.1.38 | - | -
UDP-N-acetylmuramate:L-alanine ligase (ADP-forming) | ATP + L-Alanine + UDP-MurNAc -> ADP + Phosphate + H+ + UDP-N-acetylmuramoyl-L-alanine | cytosol | 6.3.2.8 | - | -